Pathway: Nucleocytoplasmic transport - Empidonax traillii (willow flycatcher)
KEGG pathway etl03013
Organism: Empidonax traillii (willow flycatcher) (Eukaryotes > Animals > Birds > Passeriformes)
Genes are placed on KEGG's reference pathway by orthology. The organism may not use every step.
Class: Genetic Information Processing > Translation

[Genes]
* EEF1A2 (114056408): elongation factor 1-alpha 2 [K03231]
* EEF1A1 (114057636): elongation factor 1-alpha 1 [K03231]
* SENP2 (114054793): sentrin-specific protease 2 (axin associating molecule) [K03345; EC 3.4.22.68]
* NMD3 (114068294): 60S ribosomal export protein NMD3 [K07562]
* RAN (114061033): GTP-binding nuclear protein Ran [K07936]
* TPR (114066903): nucleoprotein TPR [K09291]
* UBE2I (114061441): ubiquitin-conjugating enzyme E2 I [K10577]
* SUMO1 (114055725): small ubiquitin-related modifier 1 [K12160]
* SUMO2 (114063379): small ubiquitin-related modifier 2 isoform X1 [K12160]
* 114060285: E3 SUMO-protein ligase RanBP2 [K12172; EC 2.3.2.-]
* RBM8A (114072206): RNA-binding protein 8A [K12876]
* MAGOH (114062971): protein mago nashi [K12877]
* THOC1 (114056503): THO complex subunit 1 [K12878]
* THOC2 (114064824): THO complex subunit 2 [K12879]
* THOC3 (114063820): THO complex subunit 3 [K12880]
* ALYREF (114060368): THO complex subunit 4 [K12881]
* NCBP1 (114057880): nuclear cap-binding protein subunit 1 [K12882]
* 114057379: nuclear cap-binding protein subunit 2 [K12883]
* 114067445: nuclear cap-binding protein subunit 2 [K12883]
* EIF4A3 (114060060): ATP-dependent RNA helicase [K13025; EC 5.6.2.7]
* PNN (114055977): pinin [K13114]
* SNUPN (114059617): snurportin-1 [K13151]
* SRRM1 (114067737): serine/arginine repetitive matrix protein 1 [K13171]
* THOC5 (114071930): THO complex subunit 5 [K13174]
* THOC7 (114061700): THO complex subunit 7 [K13176]
* SEC13 (114067691): protein SEC13 homolog [K14004]
* NXT2 (114059694): NTF2-related export protein 1/2 [K14285]
* XPOT (114059390): exportin-T [K14288]
* XPO5 (114065385): exportin-5 [K14289]
* XPO1 (114067050): exportin-1 [K14290]
* PHAX (114057133): phosphorylated adapter RNA export protein [K14291]
* KPNB1 (114071332): importin subunit beta-1 [K14293]
* PYM1 (114070809): partner of Y14 and mago [K14294]
* NUP50 (114070087): nuclear pore complex protein Nup50 [K14295]
* NUP153 (114064940): nuclear pore complex protein Nup153 [K14296]
* NUP98 (114070907): nuclear pore complex protein Nup98-Nup96 [K14297]
* RAE1 (114056229): mRNA export factor [K14298]
* SEH1L (114058223): nucleoporin SEH1 isoform X1 [K14299]
* NUP133 (114067009): nuclear pore complex protein Nup133 [K14300]
* NUP107 (114062151): nuclear pore complex protein Nup107 [K14301]
* NUP37 (114056150): nuclear pore complex protein Nup37 [K14302]
* NUP160 (114067932): nuclear pore complex protein Nup160 [K14303]
* NUP85 (114063374): nuclear pore complex protein Nup85 [K14304]
* NUP43 (114059195): nuclear pore complex protein Nup43 [K14305]
* NUP62CL (114066205): nuclear pore complex protein Nup62 [K14306]
* NUP58 (114057603): nucleoporin p58/p45 [K14307]
* NUP54 (114060031): nuclear pore complex protein Nup54 [K14308]
* NUP93 (114069810): nuclear pore complex protein Nup93 [K14309]
* NUP205 (114058437): nuclear pore complex protein Nup205 [K14310]
* NUP188 (114054518): nuclear pore complex protein Nup188 [K14311]
* NUP155 (114055024): nuclear pore complex protein Nup155 [K14312]
* NUP35 (114059429): nuclear pore complex protein Nup53 [K14313]
* NUP210 (114061765): nuclear pore complex protein Nup210 [K14314]
* NDC1 (114055211): nucleoporin NDC1 [K14315]
* 114062874: nucleoporin NDC1 [K14315]
* 114063804: nuclear pore complex protein Nup121 [K14316]
* NUP214 (114073808): nuclear pore complex protein Nup214 [K14317]
* NUP88 (114056719): nuclear pore complex protein Nup88 [K14318]
* RANGAP1 (114058056): Ran GTPase-activating protein 1 [K14319]
* AAAS (114072060): aladin [K14320]
* 114063515: nucleoporin-like protein 2 [K14321]
* CASC3 (114070875): protein CASC3 [K14323]
* SAP18 (114058073): histone deacetylase complex subunit SAP18 [K14324]
* RNPS1 (114067354): RNA-binding protein with serine-rich domain 1 [K14325]
* UPF1 (114071350): regulator of nonsense transcripts 1 [K14326; EC 5.6.2.5, 5.6.2.3]
* UPF2 (114071401): regulator of nonsense transcripts 2 [K14327]
* UPF3B (114064975): regulator of nonsense transcripts 3 [K14328]
* UPF3A (114069305): regulator of nonsense transcripts 3 [K14328]
* KPNA6 (114068991): importin subunit alpha-6/7 [K15042]
* KPNA5 (114069607): importin subunit alpha-6/7 [K15042]
* KPNA7 (114060186): importin subunit alpha-1/8 [K15043]
* KPNA2 (114066003): importin subunit alpha-1/8 [K15043]
* TNPO3 (114072385): transportin-3 [K15436]
* CSE1L (114067280): exportin-2 (importin alpha re-exporter) [K18423]
* 114069965: exportin-2 (importin alpha re-exporter) [K18423]
* XPO7 (114070491): exportin-7 [K18460]
* 114068814: ATP-dependent RNA helicase DDX19/DBP5 [K18655; EC 5.6.2.7]
* GLE1 (114054532): nucleoporin GLE1 [K18723]
* TNPO2 (114071221): transportin-2 [K18727]
* TNPO1 (114057506): transportin-1 [K18752]
* 114069732: transportin-1 [K18752]
* IPO8 (114062774): importin-8 [K18755]
* IPO5 (114055826): importin-5 [K20222]
* IPO7 (114057820): importin-7 [K20223]
* IPO9 (114064788): importin-9 [K20224]
* TMEM33 (114061158): transmembrane protein 33 [K20724]
* KPNA4 (114062901): importin subunit alpha-4/3 [K23583]
* KPNA3 (114071570): importin subunit alpha-4/3 [K23583]
* KPNA1 (114058140): importin subunit alpha-5 [K23940]
* AHCTF1 (114065343): protein ELYS [K25129]
* IPO11 (114057204): importin-11 [K25201]
* XPO4 (114057770): exportin-4 [K25203]
* XPO6 (114067195): exportin-6 [K25204]
